A KEGG organism pathway
Organism: Harpia harpyja (harpy eagle) (Eukaryotes > Animals > Birds > Accipitriformes)
Derived from the reference map by orthology, which does not show that the pathway is active here.
Only part of this genome's gene assignments is listed here.

[Interactions and regulation (reference wiring, genes placed by orthology)]
- COL1A2 group (COL1A2, COL2A1, COL4A2, COL4A1, COL4A3, COL4A4, COL4A6, COL4A5, COL6A3, COL6A2, COL6A1, COL9A1, COL9A3, COL9A2, 128140838 [COL1A]) activates the complex of ITGB1 + ITGA1.
- LAMC1 group (LAMC1, LAMB1, LAMA2, LAMA1, LAMA5, LAMA3, LAMA4, LAMB3, LAMB4, LAMC2, LAMC3, 128137043 [LAMB2]) activates the complex of ITGB1 + ITGA1.
- COL1A2 group activates the complex of ITGA2 + ITGB1.
- LAMC1 group activates the complex of ITGA2 + ITGB1.
- FN1 activates the complex of ITGA8 + ITGB1.
- VTN activates the complex of ITGA8 + ITGB1.
- TNR group (TNR, TNN, TNC, 128135831 [TN]) activates the complex of ITGA8 + ITGB1.
- The complex of NPNT + FREM1/FREM2 + FRAS1 activates the complex of ITGA8 + ITGB1.
- VTN activates the complex of ITGAV + ITGB3.
- FN1 activates the complex of ITGAV + ITGB3.
- VWF activates the complex of ITGAV + ITGB3.
- SPP1 activates the complex of ITGAV + ITGB3.
- IBSP activates the complex of ITGAV + ITGB3.
- 128134733 [DMP1] activates the complex of ITGAV + ITGB3.
- MEPE activates the complex of ITGAV + ITGB3.
- COL1A2 group activates SDC1/SDC4.
- FN1 activates SDC1/SDC4.
- CHAD activates the complex of ITGA2 + ITGB1.
- LAMC1 group activates the complex of ITGA3 + ITGB1.
- RELN activates the complex of ITGA3 + ITGB1.
- THBS1 group (THBS1, THBS4, THBS3, COMP, THBS2) activates the complex of ITGA3 + ITGB1.
- COL1A2 group activates the complex of ITGA3 + ITGB1.
- TNR group activates the complex of ITGA9 + ITGB1.
- SPP1 activates the complex of ITGA9 + ITGB1.
- COL1A2 group activates the complex of ITGA9 + ITGB1.
- LAMC1 group activates the complex of ITGA9 + ITGB1.
- TNR group activates the complex of ITGAV + ITGB3.
- THBS1 group activates the complex of ITGAV + ITGB3.
- VTN activates the complex of ITGA2B + ITGB3.
- FN1 activates the complex of ITGA2B + ITGB3.
- VWF activates the complex of ITGA2B + ITGB3.
- THBS1 group activates the complex of ITGA2B + ITGB3.
- THBS1 group activates SDC1/SDC4.
- TNR group activates SDC1/SDC4.
- LAMC1 group activates SV2C/SV2A/SV2B.
- FN1 activates the complex of ITGA3 + ITGB1.
- FN1 activates the complex of ITGA4 + ITGB1.
- SPP1 activates the complex of ITGA4 + ITGB1.
- COL1A2 group activates the complex of ITGA10 + ITGB1.
- COL1A2 group activates the complex of ITGA11 + ITGB1.
- FN1 activates the complex of ITGAV + ITGB1.
- VTN activates the complex of ITGAV + ITGB5.
- IBSP activates the complex of ITGAV + ITGB5.
- SPP1 activates the complex of ITGAV + ITGB5.
- FN1 activates the complex of ITGB6 + ITGAV.
- THBS1 group activates CD36.
- VWF activates the complex of GP9 + GP1BB + GP1BA + 128149670 [GP5].
- FN1 activates ITGB1.
- LAMC1 group activates the complex of ITGA6 + ITGB1.
- SPP1 activates the complex of ITGAV + ITGB1.
- VTN activates the complex of ITGAV + ITGB1.
- TNR group activates the complex of ITGB6 + ITGAV.
- COL1A2 group activates the complex of ITGB8 + ITGAV.
- FN1 activates the complex of ITGB8 + ITGAV.
- LAMC1 group activates the complex of ITGB8 + ITGAV.
- LAMC1 group activates DAG1.
- AGRN activates DAG1.
- HSPG2 activates DAG1.
- THBS1 group activates CD47.
- LAMC1 group activates the complex of ITGA7 + ITGB1.
- FN1 activates ITGA4.
- VTN activates the complex of ITGB8 + ITGAV.
- LAMC1 group activates the complex of ITGB4 + ITGA6.
- HMMR is linked to Hyaluronic acid via Hyaluronic acid.

[Genes]
- VWF (128143191): von Willebrand factor [K03900]
- THBS4 (128137477): thrombospondin 2/3/4/5 [K04659]
- THBS3 (128146060): thrombospondin 2/3/4/5 [K04659]
- COMP (128148465): thrombospondin 2/3/4/5 [K04659]
- THBS2 (128150141): thrombospondin 2/3/4/5 [K04659]
- LAMC1 (128147761): laminin, gamma 1 [K05635]
- LAMB1 (128142710): laminin, beta 1 [K05636]
- LAMA2 (128140490): laminin, alpha 1/2 [K05637]
- LAMA1 (128141840): laminin, alpha 1/2 [K05637]
- FN1 (128143882): fibronectin 1 [K05717]
- ITGB1 (128150066): integrin beta 1 [K05719]
- 128140838: collagen type I alpha [K06236]
- COL1A2 (128148315): collagen type I alpha [K06236]
- COL4A2 (128135087): collagen type IV alpha [K06237]
- COL4A1 (128135089): collagen type IV alpha [K06237]
- COL4A3 (128148935): collagen type IV alpha [K06237]
- COL4A4 (128148938): collagen type IV alpha [K06237]
- COL4A6 (128153623): collagen type IV alpha [K06237]
- COL4A5 (128153624): collagen type IV alpha [K06237]
- COL6A3 (128143899): collagen type VI alpha [K06238]
- COL6A2 (128144156): collagen type VI alpha [K06238]
- COL6A1 (128144163): collagen type VI alpha [K06238]
- LAMA5 (128141353): laminin, alpha 3/5 [K06240]
- LAMA3 (128142016): laminin, alpha 3/5 [K06240]
- LAMA4 (128139216): laminin, alpha 4 [K06241]
- 128137043: laminin subunit beta-4-like isoform X1 [K06243]
- LAMB3 (128154469): laminin, beta 3 [K06244]
- LAMB4 (128143459): laminin, beta 4 [K06245]
- LAMC2 (128147762): laminin, gamma 2 [K06246]
- LAMC3 (128154712): laminin, gamma 3 [K06247]
- CHAD (128151360): chondroadherin [K06248]
- RELN (128142866): reelin [K06249; EC 3.4.21.-]
- SPP1 (128134740): secreted phosphoprotein 1 [K06250]
- VTN (128148715): vitronectin [K06251]
- 128135831: tenascin [K06252]
- TNR (128148232): tenascin [K06252]
- TNN (128148420): tenascin [K06252]
- TNC (128154331): tenascin [K06252]
- IBSP (128134748): integrin binding sialoprotein [K06253]
- AGRN (128144174): agrin [K06254]
- HSPG2 (128144152): basement membrane-specific heparan sulfate proteoglycan core protein [K06255]
- SDC1 (128151950): syndecan 1 [K06257]
- SV2C (128137441): MFS transporter, VNT family, synaptic vesicle glycoprotein 2 [K06258]
- SV2A (128145493): MFS transporter, VNT family, synaptic vesicle glycoprotein 2 [K06258]
- SV2B (128151195): MFS transporter, VNT family, synaptic vesicle glycoprotein 2 [K06258]
- CD36 (128143263): CD36 antigen [K06259]
- 128149670: platelet glycoprotein V [K06260]
- GP1BA (128148635): platelet glycoprotein Ib alpha chain [K06261]
- GP1BB (128146383): platelet glycoprotein Ib beta chain [K06262]
- GP9 (128137610): platelet glycoprotein IX [K06263]
- DAG1 (128136928): dystroglycan 1 [K06265]
- CD47 (128144781): CD47 antigen (Rh-related antigen, integrin-associated signal transducer) [K06266]
- HMMR (128134475): hyaluronan-mediated motility receptor [K06267]
- ITGA2B (128140777): integrin alpha 2B [K06476]
- ITGA1 (128136499): integrin alpha 1 [K06480]
- ITGA2 (128137794): integrin alpha 2 [K06481]
- ITGA3 (128140850): integrin alpha 3 [K06482]
- ITGA4 (128143779): integrin alpha 4 [K06483]
- ITGA6 (128143839): integrin alpha 6 [K06485]
- ITGAV (128144562): integrin alpha V [K06487]
- ITGB3 (128140800): integrin beta 3 [K06493]
- ITGB4 (128151127): integrin beta 4 [K06525]
- ITGA7 (128152092): integrin alpha 7 [K06583]
- ITGA8 (128148847): integrin alpha 8 [K06584]
- ITGA9 (128145872): integrin alpha 9 [K06585]
- ITGA10 (128145814): integrin alpha 10 [K06586]
- ITGA11 (128151004): integrin alpha 11 [K06587]
- ITGB5 (128144111): integrin beta 5 [K06588]
- ITGB6 (128144457): integrin beta 6 [K06589]
- ITGB8 (128147646): integrin beta 8 [K06591]
- NPNT (128135944): nephronectin [K06824]
- COL9A1 (128139428): collagen type IX alpha [K08131]
- COL9A3 (128141231): collagen type IX alpha [K08131]
- COL9A2 (128152729): collagen type IX alpha [K08131]
- SDC4 (128142764): syndecan 4 [K16338]
- THBS1 (128139690): thrombospondin 1 [K16857]
- COL2A1 (128151730): collagen type II alpha [K19719]
- 128134733: dentin matrix acidic phosphoprotein 1 [K23328]
- FRAS1 (128153428): extracelluar matrix protein FRAS1 [K23379]
- FREM1 (128137488): FRAS1-related extracelluar matrix protein 1/2 [K23380]
- FREM2 (128153449): FRAS1-related extracelluar matrix protein 1/2 [K23380]
- MEPE (128134690): matrix extracellular phosphoglycoprotein [K26442]

This pathway is ECM-receptor interaction - Harpia harpyja (harpy eagle).
KEGG pathway hhar04512
Class: Environmental Information Processing > Signaling molecules and interaction
